Thiamine biosynthesis in Metabacillus sediminilitoris DSL-17

Genome GCF_009720625.1 (Bacilli); 9 of 11 orthologous groups present.

- ThiC, 4-amino-2-methyl-5-hydroxymethylpyrimidine (HMP) synthase ThiC (COG0422; EC 4.1.99.17): GMB29_RS15100 (WP_136356719.1, 590 aa)
- ThiD, Hydroxymethylpyrimidine/phosphomethylpyrimidine kinase (COG0351; EC 2.7.1.49;EC 2.7.4.7): GMB29_RS06450 (WP_136355443.1, 269 aa), GMB29_RS13655 (WP_227551336.1, 279 aa)
- ThiS, Sulfur carrier protein ThiS (COG2104): GMB29_RS05040 (WP_136355146.1, 67 aa)
- ThiE, Thiamine monophosphate synthase (COG0352; EC 2.5.1.3): GMB29_RS05030 (WP_196305224.1, 197 aa), GMB29_RS05060 (WP_319941510.1, 162 aa), GMB29_RS06455 (WP_136355445.1, 217 aa), GMB29_RS27590 (WP_235883153.1, 54 aa)
- ThiI, Adenylyl- and sulfurtransferase ThiI (COG0301; EC 2.8.1.4): GMB29_RS21035 (WP_136352047.1, 399 aa)
- ThiG, Thiazole synthase ThiGH, ThiG subunit (COG2022; EC 2.8.1.10): GMB29_RS05045 (WP_136355144.1, 255 aa)
- ThiL, Thiamine monophosphate kinase (COG0611; EC 2.7.4.16): GMB29_RS01360 (WP_136358343.1, 327 aa)
- ThiM, Hydroxyethylthiazole kinase (COG2145; EC 2.7.1.50): GMB29_RS06445 (WP_136355441.1, 268 aa)
- ThiN, Thiamine pyrophosphokinase (COG1564; EC 2.7.6.2): GMB29_RS17620 (WP_136351281.1, 213 aa)
Not found in this genome: ThiH (COG1060), ThiR (COG1992)
